Organism: Pontixanthobacter luteolus. Proteins placed by automatic annotation (unreviewed entries).

Sub-pathway: glutathione from L-cysteine and L-glutamate
Step 2 of 2: glutathione synthase (EC 6.3.2.3). Genes: gshB (GRI43_04490, A0A6I4UYI7)
  gamma-L-glutamyl-L-cysteine + glycine + ATP = glutathione + ADP + phosphate + H(+) [RHEA:13557]

Pathway: glutathione biosynthesis (sulfur metabolism) in Pontixanthobacter luteolus.
